Pathway: Glycosaminoglycan biosynthesis - keratan sulfate - Takifugu flavidus (sansaifugu)
KEGG pathway tfs00533
Organism: Takifugu flavidus (sansaifugu) (Eukaryotes > Animals > Fishes > other Teleostei)
Derived from the reference map by orthology, which does not show that the pathway is active here.
Class: Metabolism > Glycan biosynthesis and metabolism

[Genes]
fut8b (130515863): alpha-(1,6)-fucosyltransferase isoform X1 [K00717; EC 2.4.1.68]
si:dkey-175m17.6 (130517483): N-acetyllactosaminide beta-1,3-N-acetylglucosaminyltransferase 2 [K00741; EC 2.4.1.149]
b3gnt2a (130527478): N-acetyllactosaminide beta-1,3-N-acetylglucosaminyltransferase 2a [K00741; EC 2.4.1.149]
b3gnt2b (130533761): N-acetyllactosaminide beta-1,3-N-acetylglucosaminyltransferase 2 [K00741; EC 2.4.1.149]
130518051: CMP-N-acetylneuraminate-beta-galactosamide- alpha-2,3-sialyltransferase 1-like [K00780; EC 2.4.3.2, 2.4.3.4]
st3gal3b (130538425): ST3 beta-galactoside alpha-2,3-sialyltransferase 3b isoform X1 [K00781; EC 2.4.3.6]
chst1 (130514053): carbohydrate sulfotransferase 1 [K01022; EC 2.8.2.21]
si:ch73-62b13.1 (130536292): carbohydrate sulfotransferase 1-like isoform X1 [K01022; EC 2.8.2.21]
st3gal2 (130536586): CMP-N-acetylneuraminate-beta-galactosamide- alpha-2,3-sialyltransferase 2 [K03368; EC 2.4.3.2, 2.4.3.4]
chst2b (130513591): carbohydrate 6-sulfotransferase 2 [K04745; EC 2.8.2.-]
130513906: beta-1,4-galactosyltransferase 1-like [K07966; EC 2.4.1.22, 2.4.1.90, 2.4.1.38, 2.4.1.-]
130514036: beta-1,4-galactosyltransferase 1-like [K07966; EC 2.4.1.22, 2.4.1.90, 2.4.1.38, 2.4.1.-]
130514258: beta-1,4-galactosyltransferase 1-like [K07966; EC 2.4.1.22, 2.4.1.90, 2.4.1.38, 2.4.1.-]
130520087: beta-1,4-galactosyltransferase 1-like [K07966; EC 2.4.1.22, 2.4.1.90, 2.4.1.38, 2.4.1.-]
130520594: beta-1,4-galactosyltransferase 1-like [K07966; EC 2.4.1.22, 2.4.1.90, 2.4.1.38, 2.4.1.-]
130520965: beta-1,4-galactosyltransferase 1-like [K07966; EC 2.4.1.22, 2.4.1.90, 2.4.1.38, 2.4.1.-]
130521101: beta-1,4-galactosyltransferase 1-like [K07966; EC 2.4.1.22, 2.4.1.90, 2.4.1.38, 2.4.1.-]
130521367: beta-1,4-galactosyltransferase 1-like [K07966; EC 2.4.1.22, 2.4.1.90, 2.4.1.38, 2.4.1.-]
b4galt1l (130531473): beta-1,4-galactosyltransferase 1 [K07966; EC 2.4.1.22, 2.4.1.90, 2.4.1.38, 2.4.1.-]
b4galt2 (130538483): beta-1,4-galactosyltransferase 2 [K07967; EC 2.4.1.22, 2.4.1.90, 2.4.1.38, 2.4.1.-]
b4galt3 (130529696): beta-1,4-galactosyltransferase 3 [K07968; EC 2.4.1.90, 2.4.1.38, 2.4.1.-]
si:dkey-199f5.8 (130532192): beta-1,4-galactosyltransferase 3 isoform X1 [K07968; EC 2.4.1.90, 2.4.1.38, 2.4.1.-]
b4galt4 (130537421): beta-1,4-galactosyltransferase 4 [K07969; EC 2.4.1.90, 2.4.1.275, 2.4.1.-]
b3gnt7 (130528635): beta-1,3-N-acetylglucosaminyltransferase 7 [K09664; EC 2.4.1.-]
b3gnt7l (130529529): beta-1,3-N-acetylglucosaminyltransferase 7 [K09664; EC 2.4.1.-]
chst6 (130536116): carbohydrate 6-sulfotransferase 6 [K09671; EC 2.8.2.-]
